Organism: Paenibacillus catalpae. Proteins placed by automatic annotation (unreviewed entries).

Sub-pathway: allantoate from (S)-allantoin
Step 1 of 1: allantoinase (EC 3.5.2.5). Genes: allB (SAMN05216378_1116, A0A1I1ULB5)
  (S)-allantoin + H2O = allantoate + H(+) [RHEA:17029]

Pathway: (S)-allantoin degradation (nitrogen metabolism) in Paenibacillus catalpae.
